One subsystem of EMBL GEMs Aureimonas ureilytica NS365, a genome-scale metabolic model of Aureimonas ureilytica NS365: 3 reactions and 2 genes.
The model file names no subsystems; reactions are grouped by the subsystem or pathway that their identifiers have in BiGG, VMH, KEGG or MetaCyc, so a group may be only a fragment of its pathway.

- Farnesyl diphosphate + 7 Isopentenyl diphosphate -> 7 Diphosphate + All trans Decaprenyl diphosphate in the cytosol. Decaprenyl synthase (EC 2.5.1.91), encoded by WP_082640446.1.
- Isopentenyl diphosphate + All trans Decaprenyl diphosphate -> Diphosphate + Undecaprenyl diphosphate in the cytosol. Undecaprenyl-diphosphate synthase, encoded by WP_082640446.1.
- 2-C-methyl-D-erythritol 2,4-cyclodiphosphate + H+ -> 1-hydroxy-2-methyl-2-(E)-butenyl 4-diphosphate + H2O in the cytosol. 2C-methyl-D-erythritol 2,4 cyclodiphosphate dehydratase, encoded by WP_058598886.1.

Subsystem: Polyprenyl Metabolism